Glycolysis in Vibrio ordalii FS-238

Class: Carbohydrate degradation. Proteins placed by automatic annotation (unreviewed entries).

Sub-pathway: D-glyceraldehyde 3-phosphate and glycerone phosphate from D-glucose
Step 2 of 4: glucose-6-phosphate isomerase (EC 5.3.1.9). Genes: pgi (A1QS_13985, A0A853R7Y7)
  alpha-D-glucose 6-phosphate = beta-D-fructose 6-phosphate [RHEA:11816]
Step 3 of 4: 6-phosphofructokinase (EC 2.7.1.11). Genes: pfkA (A1QS_01635, A0A853RAC9)
  beta-D-fructose 6-phosphate + ATP = beta-D-fructose 1,6-bisphosphate + ADP + H(+) [RHEA:16109]
Step 4 of 4: fructose-bisphosphate aldolase (EC 4.1.2.13). Genes: A1QS_13060 (A0A853R8Z5)
  beta-D-fructose 1,6-bisphosphate = D-glyceraldehyde 3-phosphate + dihydroxyacetone phosphate [RHEA:14729]

Sub-pathway: D-glyceraldehyde 3-phosphate from glycerone phosphate
Step 1 of 1: triose-phosphate isomerase (EC 5.3.1.1). Genes: tpiA (A1QS_01550, A0A853R9L7)
  D-glyceraldehyde 3-phosphate = dihydroxyacetone phosphate [RHEA:18585]

Sub-pathway: pyruvate from D-glyceraldehyde 3-phosphate
Step 2 of 5: phosphoglycerate kinase (EC 2.7.2.3). Genes: pgk (A1QS_13055, A0A853R736)
  (2R)-3-phosphoglycerate + ATP = (2R)-3-phospho-glyceroyl phosphate + ADP [RHEA:14801]
Step 3 of 5: phosphoglycerate mutase (2,3-diphosphoglycerate-dependent) (EC 5.4.2.11); phosphoglycerate mutase (2,3-diphosphoglycerate-independent) (EC 5.4.2.12). Genes: gpmI (A1QS_00485, A0A853R269)
  (2R)-2-phosphoglycerate = (2R)-3-phosphoglycerate [RHEA:15901]
Step 4 of 5: phosphopyruvate hydratase (EC 4.2.1.11). Genes: eno (A1QS_05940, A0A853R5H6)
  (2R)-2-phosphoglycerate = phosphoenolpyruvate + H2O [RHEA:10164]
Step 5 of 5: pyruvate kinase (EC 2.7.1.40). Genes: A1QS_13090 (A0A853R8M7), A1QS_02290 (A0A853R8R8), A1QS_13130 (A0A853R8T0)
  pyruvate + ATP = phosphoenolpyruvate + ADP + H(+) [RHEA:18157]
